Organism: Oryza glaberrima
Source: PlantRegMap

Genes with the motif in their promoter (538):
EPlOGLG00000033852, EPlOGLG00000033976, ORGLA02G0158600, EPlOGLG00000001593, EPlOGLG00000016227, ORGLA08G0112400, EPlOGLG00000018923, ORGLA01G0069200, EPlOGLG00000025235, ORGLA02G0085700, ORGLA06G0134700, ORGLA05G0153200, ORGLA11G0049100, EPlOGLG00000040522, EPlOGLG00000005062, EPlOGLG00000027008, ORGLA06G0236400, ORGLA02G0293100, ORGLA02G0228300, EPlOGLG00000034173, EPlOGLG00000040116, ORGLA02G0085000, ORGLA01G0139500, ORGLA12G0125800, EPlOGLG00000022078,
EPlOGLG00000015089, EPlOGLG00000034476, EPlOGLG00000024279, EPlOGLG00000002322, ORGLA12G0097300, EPlOGLG00000003874, EPlOGLG00000027650, EPlOGLG00000027431, EPlOGLG00000016642, EPlOGLG00000017177, EPlOGLG00000021075, EPlOGLG00000025098, ORGLA01G0383700, ORGLA06G0239500, ORGLA03G0166500, EPlOGLG00000009537, ORGLA11G0093000, EPlOGLG00000018840, EPlOGLG00000035355, EPlOGLG00000036014, EPlOGLG00000013197, EPlOGLG00000016918, ORGLA01G0127900, ORGLA05G0211000, EPlOGLG00000028865,
ORGLA05G0017000, EPlOGLG00000015365, ORGLA03G0207300, EPlOGLG00000022686, EPlOGLG00000017201, EPlOGLG00000023586, EPlOGLG00000002697, ORGLA01G0409100, EPlOGLG00000030620, EPlOGLG00000001859, EPlOGLG00000018812, EPlOGLG00000033313, ORGLA11G0187500, EPlOGLG00000033354, ORGLA02G0038400, EPlOGLG00000027797, ORGLA03G0185100, ORGLA09G0090400, EPlOGLG00000034808, EPlOGLG00000024662, ORGLA02G0046400, EPlOGLG00000021353, EPlOGLG00000011746, EPlOGLG00000021229, EPlOGLG00000009567,
ORGLA03G0065300, EPlOGLG00000033596, EPlOGLG00000031545, ORGLA03G0281100, EPlOGLG00000023095, ORGLA09G0079300, EPlOGLG00000017649, ORGLA02G0313900, ORGLA03G0411800, EPlOGLG00000009695, EPlOGLG00000022483, EPlOGLG00000014023, EPlOGLG00000011453, EPlOGLG00000031467, EPlOGLG00000033462, ORGLA08G0073500, ORGLA12G0084100, EPlOGLG00000039999, EPlOGLG00000032120, EPlOGLG00000033272, EPlOGLG00000018050, ORGLA05G0051800, ORGLA02G0260400, EPlOGLG00000012853, ORGLA06G0211300,
EPlOGLG00000037200, ORGLA07G0154900, EPlOGLG00000037130, ORGLA12G0202400, EPlOGLG00000023476, EPlOGLG00000008507, EPlOGLG00000033813, ORGLA09G0058600, ORGLA07G0205500, EPlOGLG00000040278, EPlOGLG00000033814, ORGLA03G0060500, ORGLA06G0297000, ORGLA04G0169400, EPlOGLG00000034080, EPlOGLG00000012393, ORGLA10G0050400, EPlOGLG00000029300, ORGLA09G0062400, EPlOGLG00000012108, ORGLA03G0334100, ORGLA05G0207800, EPlOGLG00000001900, EPlOGLG00000014211, ORGLA04G0211400,
ORGLA05G0133700, ORGLA06G0049700, EPlOGLG00000024982, ORGLA12G0125500, ORGLA03G0026600, EPlOGLG00000026599, EPlOGLG00000025123, EPlOGLG00000028947, ORGLA05G0036700, EPlOGLG00000001249, EPlOGLG00000040401, ORGLA03G0128700, ORGLA08G0154900, EPlOGLG00000005243, ORGLA07G0111700, ORGLA01G0097500, ORGLA02G0227400, ORGLA10G0019300, EPlOGLG00000017761, ORGLA07G0081800, ORGLA06G0014600, EPlOGLG00000039896, EPlOGLG00000039840, ORGLA12G0041700, EPlOGLG00000028446,
ORGLA10G0069500, ORGLA07G0210200, EPlOGLG00000033514, EPlOGLG00000036978, EPlOGLG00000020859, EPlOGLG00000026731, ORGLA05G0213400, EPlOGLG00000001254, EPlOGLG00000030175, EPlOGLG00000010249, ORGLA03G0261200, ORGLA05G0040500, ORGLA05G0227500, ORGLA09G0008800, ORGLA04G0005500, EPlOGLG00000023412, EPlOGLG00000037226, ORGLA08G0110100, EPlOGLG00000033550, EPlOGLG00000019135, ORGLA10G0052000, ORGLA05G0155400, ORGLA12G0122200, ORGLA06G0289000, EPlOGLG00000018730,
ORGLA01G0301500, EPlOGLG00000008803, ORGLA05G0226700, EPlOGLG00000021061, EPlOGLG00000022701, ORGLA02G0228200, EPlOGLG00000026953, ORGLA07G0042700, EPlOGLG00000018512, EPlOGLG00000009431, EPlOGLG00000025219, ORGLA01G0075300, EPlOGLG00000019427, EPlOGLG00000039875, EPlOGLG00000020249, EPlOGLG00000031958, ORGLA12G0144800, EPlOGLG00000026559, EPlOGLG00000001885, ORGLA01G0125400, EPlOGLG00000007060, ORGLA08G0108100, EPlOGLG00000024052, ORGLA06G0201500, EPlOGLG00000020008,
ORGLA02G0171200, ORGLA03G0044600, EPlOGLG00000025754, EPlOGLG00000018922, ORGLA11G0164600, ORGLA07G0009700, EPlOGLG00000041015, ORGLA09G0054700, ORGLA08G0220700, ORGLA08G0137600, ORGLA09G0101500, ORGLA07G0189400, EPlOGLG00000011283, EPlOGLG00000039838, EPlOGLG00000021826, EPlOGLG00000039839, EPlOGLG00000037823, ORGLA09G0051000, ORGLA04G0153800, EPlOGLG00000017793, ORGLA12G0184300, ORGLA09G0068100, EPlOGLG00000019515, EPlOGLG00000013189, ORGLA09G0102400,
ORGLA01G0035000, EPlOGLG00000039845, ORGLA08G0187200, EPlOGLG00000010980, EPlOGLG00000040024, EPlOGLG00000033590, ORGLA09G0166400, EPlOGLG00000006832, EPlOGLG00000033125, ORGLA06G0281400, EPlOGLG00000035300, EPlOGLG00000024478, ORGLA05G0075500, EPlOGLG00000010626, ORGLA01G0370600, EPlOGLG00000013366, EPlOGLG00000033833, ORGLA07G0076400, EPlOGLG00000039846, EPlOGLG00000026697, ORGLA05G0110200, ORGLA07G0092300, ORGLA02G0001600, EPlOGLG00000018782, ORGLA05G0039400,
EPlOGLG00000041020, EPlOGLG00000025564, ORGLA07G0099700, EPlOGLG00000030964, EPlOGLG00000001582, EPlOGLG00000004902, ORGLA06G0143200, EPlOGLG00000009536, EPlOGLG00000033356, EPlOGLG00000039848, EPlOGLG00000022505, EPlOGLG00000012506, EPlOGLG00000041005, ORGLA05G0235400, EPlOGLG00000015801, ORGLA06G0040700, EPlOGLG00000041096, ORGLA06G0286200, EPlOGLG00000006526, EPlOGLG00000006634, ORGLA03G0074300, ORGLA03G0257200, EPlOGLG00000017204, EPlOGLG00000034873, EPlOGLG00000023598,
ORGLA11G0005100, ORGLA03G0085400, ORGLA01G0413400, ORGLA02G0103200, ORGLA07G0009300, EPlOGLG00000020229, ORGLA02G0071800, ORGLA05G0041300, ORGLA08G0164200, EPlOGLG00000009947, EPlOGLG00000009998, ORGLA06G0103200, ORGLA08G0039100, EPlOGLG00000012784, ORGLA05G0226400, ORGLA07G0117900, EPlOGLG00000023897, ORGLA09G0105800, EPlOGLG00000028876, EPlOGLG00000025096, EPlOGLG00000002214, ORGLA01G0255100, ORGLA01G0283200, ORGLA03G0046000, EPlOGLG00000040866,
ORGLA06G0125700, EPlOGLG00000013779, ORGLA02G0243200, EPlOGLG00000007898, EPlOGLG00000039364, ORGLA04G0235800, EPlOGLG00000023593, ORGLA09G0034100, ORGLA08G0063800, ORGLA09G0003800, EPlOGLG00000017090, ORGLA02G0167200, EPlOGLG00000039843, ORGLA05G0042900, EPlOGLG00000002565, EPlOGLG00000017383, ORGLA06G0031200, EPlOGLG00000005015, EPlOGLG00000024728, EPlOGLG00000028990, ORGLA12G0158000, EPlOGLG00000033174, ORGLA09G0058500, ORGLA02G0048900, ORGLA04G0164000,
ORGLA04G0038200, ORGLA01G0387300, EPlOGLG00000007582, EPlOGLG00000012401, EPlOGLG00000004801, EPlOGLG00000031986, ORGLA01G0128500, ORGLA10G0107300, ORGLA07G0042800, ORGLA02G0230400, ORGLA03G0100600, ORGLA03G0123000, ORGLA07G0080800, ORGLA02G0297400, EPlOGLG00000017875, EPlOGLG00000032183, ORGLA10G0134200, ORGLA08G0058800, EPlOGLG00000034067, ORGLA02G0195700, EPlOGLG00000017618, ORGLA11G0101100, ORGLA07G0179200, EPlOGLG00000029124, ORGLA01G0131600,
ORGLA07G0001600, ORGLA05G0209500, EPlOGLG00000034110, EPlOGLG00000014445, EPlOGLG00000001837, EPlOGLG00000011023, EPlOGLG00000033328, EPlOGLG00000022435, EPlOGLG00000023599, EPlOGLG00000032260, ORGLA12G0154700, ORGLA04G0172100, ORGLA11G0203800, EPlOGLG00000040086, EPlOGLG00000016259, EPlOGLG00000005386, EPlOGLG00000015567, ORGLA06G0132900, ORGLA01G0159900, ORGLA09G0057800, ORGLA11G0029100, EPlOGLG00000039861, EPlOGLG00000026130, EPlOGLG00000013059, ORGLA04G0067600,
EPlOGLG00000026955, EPlOGLG00000013371, ORGLA05G0211500, EPlOGLG00000016725, EPlOGLG00000039847, ORGLA01G0007300, EPlOGLG00000011056, ORGLA07G0137000, ORGLA08G0076800, ORGLA06G0236500, ORGLA07G0236600, ORGLA08G0031100, ORGLA04G0224800, ORGLA01G0410900, ORGLA04G0180700, EPlOGLG00000029077, ORGLA03G0253800, EPlOGLG00000009210, EPlOGLG00000021237, EPlOGLG00000020891, EPlOGLG00000036537, EPlOGLG00000035760, Ogl11g0039H06_22, ORGLA01G0227300, ORGLA12G0043300,
EPlOGLG00000016158, ORGLA06G0210300, ORGLA01G0208300, EPlOGLG00000039867, ORGLA09G0142500, EPlOGLG00000008802, EPlOGLG00000003605, EPlOGLG00000025010, ORGLA02G0085600, EPlOGLG00000020429, ORGLA07G0243900, EPlOGLG00000037296, ORGLA05G0030300, EPlOGLG00000002730, ORGLA02G0129800, EPlOGLG00000033746, ORGLA09G0003000, EPlOGLG00000027928, EPlOGLG00000015623, ORGLA08G0231900, EPlOGLG00000040144, ORGLA09G0000200, EPlOGLG00000033484, EPlOGLG00000022257, EPlOGLG00000001014,
EPlOGLG00000025535, ORGLA03G0001500, ORGLA03G0019600, EPlOGLG00000016209, EPlOGLG00000036915, EPlOGLG00000029428, ORGLA04G0084200, EPlOGLG00000041006, EPlOGLG00000029335, ORGLA05G0107300, EPlOGLG00000017856, ORGLA05G0094400, EPlOGLG00000011826, EPlOGLG00000033989, EPlOGLG00000013749, EPlOGLG00000039743, EPlOGLG00000005718, ORGLA04G0158600, ORGLA01G0252400, ORGLA07G0223700, ORGLA09G0131200, EPlOGLG00000033068, ORGLA06G0022300, ORGLA03G0041700, ORGLA02G0351200,
ORGLA06G0096400, EPlOGLG00000030727, EPlOGLG00000000806, EPlOGLG00000019278, ORGLA02G0245800, ORGLA01G0172800, ORGLA05G0092800, EPlOGLG00000034125, ORGLA12G0174900, EPlOGLG00000033348, ORGLA01G0060000, ORGLA06G0222500, EPlOGLG00000026377, EPlOGLG00000004217, ORGLA09G0006700, EPlOGLG00000022054, ORGLA02G0211600, ORGLA01G0322300, EPlOGLG00000018108, ORGLA01G0059700, ORGLA05G0092500, EPlOGLG00000001575, ORGLA11G0050000, ORGLA01G0409300, EPlOGLG00000011480,
EPlOGLG00000001798, ORGLA03G0011500, EPlOGLG00000015728, ORGLA05G0158100, EPlOGLG00000030256, EPlOGLG00000016115, ORGLA10G0079100, EPlOGLG00000014848, ORGLA01G0318200, ORGLA01G0027800, ORGLA08G0037500, EPlOGLG00000006517, ORGLA04G0250200, ORGLA03G0321600, ORGLA01G0084400, EPlOGLG00000031044, ORGLA12G0095700, ORGLA08G0158900, ORGLA11G0051600, EPlOGLG00000036225, ORGLA03G0342900, EPlOGLG00000035533, ORGLA02G0194600, ORGLA01G0273900, EPlOGLG00000035625,
EPlOGLG00000021586, ORGLA11G0165400, ORGLA01G0130900, ORGLA06G0108600, ORGLA01G0019500, EPlOGLG00000003768, ORGLA12G0027500, EPlOGLG00000035042, EPlOGLG00000024552, EPlOGLG00000026956, EPlOGLG00000015514, ORGLA07G0044400, ORGLA10G0043900, ORGLA02G0037200, ORGLA08G0005200, EPlOGLG00000000812, ORGLA05G0204500, EPlOGLG00000032621, EPlOGLG00000035298, ORGLA06G0168900, EPlOGLG00000034449, EPlOGLG00000036115, ORGLA06G0134500, EPlOGLG00000028425, ORGLA03G0304700,
EPlOGLG00000034619, EPlOGLG00000015309, ORGLA09G0057300, EPlOGLG00000020084, ORGLA04G0224700, EPlOGLG00000024234, EPlOGLG00000001237, EPlOGLG00000005088, ORGLA06G0006900, ORGLA05G0211800, ORGLA12G0117600, EPlOGLG00000034383, ORGLA09G0123800

Regulon: ORGLA01G0077100 targets
